A KEGG organism pathway
Organism: Shewanella spartinae (Prokaryotes > Bacteria > other Gammaproteobacteria > Shewanella)
Genes are placed on KEGG's reference pathway by orthology. The organism may not use every step.

Interactions and regulation (reference wiring, genes placed by orthology)
  K0I31_00565 [cheA]/K0I31_07030 [cheA] activates cheY/K0I31_00570 [cheY], K0I31_00545 [cheB]/K0I31_07035 [cheB] and K0I31_06815 [cheV]/K0I31_07555 [cheV]/K0I31_11230 [cheV] by phosphorylation.
  K0I31_00545 [cheB]/K0I31_07035 [cheB] activates and inhibits K0I31_00425 [mcp] group (K0I31_00425 [mcp], K0I31_00555 [mcp], K0I31_01250 [mcp], K0I31_03045 [mcp], K0I31_04115 [mcp], K0I31_04450 [mcp], K0I31_04525 [mcp], K0I31_04680 [mcp], K0I31_06565 [mcp], K0I31_09645 [mcp], K0I31_11105 [mcp], K0I31_11600 [mcp], K0I31_11820 [mcp], K0I31_12005 [mcp], K0I31_13945 [mcp], K0I31_15100 [mcp], K0I31_15410 [mcp], K0I31_15420 [mcp], K0I31_15895 [mcp]) and K0I31_11305 [aer]/K0I31_13435 [aer] by demethylation.
  K0I31_11305 [aer]/K0I31_13435 [aer] activates the complex of K0I31_00560 [cheW]/K0I31_07050 [cheW]/K0I31_07055 [cheW] + K0I31_00565 [cheA]/K0I31_07030 [cheA].
  K0I31_00425 [mcp] group activates the complex of K0I31_00560 [cheW]/K0I31_07050 [cheW]/K0I31_07055 [cheW] + K0I31_00565 [cheA]/K0I31_07030 [cheA].
  cheY/K0I31_00570 [cheY] acts indirectly on the complex of fliN + fliM + fliG.
  The complex of fliN + fliM + fliG acts indirectly on the complex of pomA + K0I31_14405 [motB].
  K0I31_02235 [cheD] activates K0I31_00425 [mcp] group and K0I31_11305 [aer]/K0I31_13435 [aer].
  K0I31_00550 [cheR]/K0I31_06820 [cheR] activates and inhibits K0I31_00425 [mcp] group and K0I31_11305 [aer]/K0I31_13435 [aer] by methylation.
  K0I31_07025 [cheZ] inhibits cheY/K0I31_00570 [cheY] by dephosphorylation.
  K0I31_16935 [cheX] inhibits cheY/K0I31_00570 [cheY] by dephosphorylation.
  fliN inhibits cheY/K0I31_00570 [cheY] by dephosphorylation.
  D-Ribose activates K0I31_15900 [rbsB].

Genes
  K0I31_00425: methyl-accepting chemotaxis protein [K03406]
  K0I31_00555: PAS domain-containing protein [K03406]
  K0I31_01250: methyl-accepting chemotaxis protein [K03406]
  K0I31_03045: methyl-accepting chemotaxis protein [K03406]
  K0I31_04115: cache domain-containing protein [K03406]
  K0I31_04450: methyl-accepting chemotaxis protein [K03406]
  K0I31_04525: PAS domain-containing methyl-accepting chemotaxis protein [K03406]
  K0I31_04680: methyl-accepting chemotaxis protein [K03406]
  K0I31_06565: methyl-accepting chemotaxis protein [K03406]
  K0I31_09645: methyl-accepting chemotaxis protein [K03406]
  K0I31_11105: methyl-accepting chemotaxis protein [K03406]
  K0I31_11600: methyl-accepting chemotaxis protein [K03406]
  K0I31_11820: methyl-accepting chemotaxis protein [K03406]
  K0I31_12005: methyl-accepting chemotaxis protein [K03406]
  K0I31_13945: methyl-accepting chemotaxis protein [K03406]
  K0I31_15100: methyl-accepting chemotaxis protein [K03406]
  K0I31_15410: methyl-accepting chemotaxis protein [K03406]
  K0I31_15420: methyl-accepting chemotaxis protein [K03406]
  K0I31_15895: methyl-accepting chemotaxis protein [K03406]
  K0I31_11305: methyl-accepting chemotaxis protein [K03776]
  K0I31_13435: methyl-accepting chemotaxis protein [K03776]
  K0I31_15900: substrate-binding domain-containing protein [K10439]
  K0I31_00565: chemotaxis protein CheA [K03407; EC 2.7.13.3]
  K0I31_07030: chemotaxis protein CheA [K03407; EC 2.7.13.3]
  K0I31_00560: chemotaxis protein CheW [K03408]
  K0I31_07050: chemotaxis protein CheW [K03408]
  K0I31_07055: chemotaxis protein CheW [K03408]
  K0I31_00570: response regulator [K03413]
  cheY (K0I31_07020): chemotaxis response regulator CheY [K03413]
  K0I31_07025: protein phosphatase CheZ [K03414]
  K0I31_16935: chemotaxis protein CheX [K03409]
  K0I31_00545: chemotaxis response regulator protein-glutamate methylesterase [K03412; EC 3.1.1.61, 3.5.1.44]
  K0I31_07035: chemotaxis response regulator protein-glutamate methylesterase [K03412; EC 3.1.1.61, 3.5.1.44]
  K0I31_06815: chemotaxis protein CheV [K03415]
  K0I31_07555: chemotaxis protein CheV [K03415]
  K0I31_11230: chemotaxis protein CheV [K03415]
  K0I31_02235: chemoreceptor glutamine deamidase CheD [K03411; EC 3.5.1.44]
  K0I31_00550: protein-glutamate O-methyltransferase CheR [K00575; EC 2.1.1.80]
  K0I31_06820: protein-glutamate O-methyltransferase CheR [K00575; EC 2.1.1.80]
  fliG (K0I31_06935): flagellar motor switch protein FliG [K02410]
  fliM (K0I31_06965): flagellar motor switch protein FliM [K02416]
  fliN (K0I31_06970): flagellar motor switch protein FliN [K02417]
  pomA (K0I31_14410): flagellar motor protein PomA [K02556]
  K0I31_14405: flagellar motor protein MotB [K02557]

Name of this pathway: Bacterial chemotaxis - Shewanella spartinae
KEGG pathway sspa02030
Class: Cellular Processes > Cell motility
